Murein Biosynthesis in Lactobacillus zymae ACA DC 3411
Subsystem of EMBL GEMs Lactobacillus zymae ACA DC 3411, a genome-scale metabolic model of Lactobacillus zymae ACA DC 3411. It holds 3 reactions and 6 genes.
The model file names no subsystems; reactions are grouped by the subsystem or pathway that their identifiers have in BiGG, VMH, KEGG or MetaCyc, so a group may be only a fragment of its pathway.

reaction | equation | compartment | EC | gene rule | PMID
Murein polymerizing transglycosylase | 2 Undecaprenyl-diphospho-N-acetylmuramoyl-(N-acetylglucosamine)-L-ala-D-glu-meso-2,6-diaminopimeloyl-D-ala-D-ala [cytosol] => 2 H+ [cytosol] + 2 Undecaprenyl diphosphate [cytosol] + Two linked disacharide pentapeptide murein units (uncrosslinked, middle of chain) [periplasm] | several | - | WP_087741817.1 or WP_087741841.1 | -
Murein D,D-carboxypeptidase (murein5p5p) (periplasm) | H2O + Two linked disacharide pentapeptide murein units (uncrosslinked, middle of chain) => D-Alanine + Two linked disacharide pentapeptide and tetrapeptide murein units (uncrosslinked, middle of chain) | periplasm | 3.4.16.4 | WP_087741392.1 or WP_087742343.1 or WP_087742344.1 or WP_087742463.1 | -
Murein D,D-carboxypeptidase (murein5p4p) (periplasm) | H2O + Two linked disacharide pentapeptide and tetrapeptide murein units (uncrosslinked, middle of chain) => D-Alanine + Two linked disacharide tetrapeptide murein units (uncrosslinked, middle of chain) | periplasm | 3.4.16.4 | WP_087741392.1 or WP_087742343.1 or WP_087742344.1 or WP_087742463.1 | -